Path2Models BMID000000140887: genome-scale metabolic model of Monosiga brevicollis MX1
Generated automatically from KEGG and MetaCyc with the SuBliMinaL Toolbox for the Path2Models project (PMID 24180668). The file also holds 1029 placeholder transport steps without genes, one for each metabolite, which are not listed.

The model has 968 reactions, 2000 metabolites and 561 genes. Metabolites by compartment: intracellular 984, extracellular 983, biomass 33.
The model assigns no subsystems; reactions are grouped by the KEGG pathway of their KEGG reaction, so a group may be only a fragment of its pathway. Arrows are two-way because the pipeline did not curate directions.

Subsystems (reactions, genes):
- Purine metabolism: 78, 76
- Pyrimidine metabolism: 61, 61
- Glycolysis / Gluconeogenesis: 40, 37
- Valine, leucine and isoleucine degradation: 36, 33
- Cysteine and methionine metabolism: 35, 24
- Pyruvate metabolism: 34, 34
- Fatty acid degradation: 34, 23
- Amino sugar and nucleotide sugar metabolism: 33, 32
- Fatty acid elongation: 31, 20
- Arginine and proline metabolism: 31, 26
- Glycine, serine and threonine metabolism: 29, 22
- Steroid biosynthesis: 29, 12
- Carbon fixation pathways in prokaryotes: 27, 43
- Citrate cycle (TCA cycle): 26, 28
- Glutathione metabolism: 25, 28
- Inositol phosphate metabolism: 24, 23
- Tryptophan metabolism: 23, 16
- Phenylalanine, tyrosine and tryptophan biosynthesis: 23, 9
- Starch and sucrose metabolism: 22, 19
- Galactose metabolism: 22, 12
- Aminoacyl-tRNA biosynthesis: 22, 32
- One carbon pool by folate: 21, 9
- Glycerophospholipid metabolism: 21, 16
- Propanoate metabolism: 19, 18
- Reactions with no subsystem: 19, 24
- Alanine, aspartate and glutamate metabolism: 19, 16
- N-Glycan biosynthesis: 19, 17
- Methane metabolism: 18, 20
- Pentose phosphate pathway: 18, 17
- Lysine degradation: 18, 22
- Carbon fixation in photosynthetic organisms: 17, 16
- Tyrosine metabolism: 16, 10
- Fructose and mannose metabolism: 15, 14
- Glyoxylate and dicarboxylate metabolism: 15, 17
- Sphingolipid metabolism: 15, 14
- Folate biosynthesis: 15, 7
- Terpenoid backbone biosynthesis: 14, 15
- Butanoate metabolism: 13, 19
- Biosynthesis of unsaturated fatty acids: 13, 11
- Histidine metabolism: 13, 10
- Fatty acid biosynthesis: 12, 10
- Selenocompound metabolism: 12, 11
- Glycerolipid metabolism: 12, 16
- Porphyrin and chlorophyll metabolism: 12, 11
- Sulfur metabolism: 11, 9
- Lysine biosynthesis: 11, 11
- Various types of N-glycan biosynthesis: 11, 11
- Phenylalanine metabolism: 10, 9
- Glycosaminoglycan degradation: 10, 10
- Ascorbate and aldarate metabolism: 9, 8
- beta-Alanine metabolism: 9, 9
- Nicotinate and nicotinamide metabolism: 9, 7
- Cyanoamino acid metabolism: 8, 5
- Valine, leucine and isoleucine biosynthesis: 8, 2
- Pantothenate and CoA biosynthesis: 8, 5
- alpha-Linolenic acid metabolism: 8, 3
- Vitamin B6 metabolism: 8, 4
- Ether lipid metabolism: 7, 4
- Nitrogen metabolism: 6, 6
- Arachidonic acid metabolism: 6, 7
- Pentose and glucuronate interconversions: 5, 5
- Synthesis and degradation of ketone bodies: 5, 5
- Caffeine metabolism: 5, 1
- Riboflavin metabolism: 5, 5
- Ubiquinone and other terpenoid-quinone biosynthesis: 4, 4
- D-Glutamine and D-glutamate metabolism: 4, 5
- Other types of O-glycan biosynthesis: 4, 6
- Primary bile acid biosynthesis: 4, 1
- Steroid hormone biosynthesis: 4, 1
- Phenylpropanoid biosynthesis: 4, 3
- Benzoate degradation: 3, 4
- Taurine and hypotaurine metabolism: 3, 8
- Glucosinolate biosynthesis: 3, 1
- Isoquinoline alkaloid biosynthesis: 3, 3
- Styrene degradation: 3, 3
- D-Arginine and D-ornithine metabolism: 3, 1
- Streptomycin biosynthesis: 3, 4
- Glycosylphosphatidylinositol(GPI)-anchor biosynthesis: 3, 3
- Glycosaminoglycan biosynthesis - chondroitin sulfate / dermatan sulfate: 3, 3
- Glycosaminoglycan biosynthesis - heparan sulfate / heparin: 3, 3
- Tropane, piperidine and pyridine alkaloid biosynthesis: 2, 2
- Glycosphingolipid biosynthesis - lacto and neolacto series: 2, 1
- Glycosphingolipid biosynthesis - globo series: 2, 6
- Glycosphingolipid biosynthesis - ganglio series: 2, 3
- Biotin metabolism: 2, 1
- Lipoic acid metabolism: 2, 1
- Sesquiterpenoid and triterpenoid biosynthesis: 2, 1
- Mucin type O-Glycan biosynthesis: 2, 8
- Chloroalkane and chloroalkene degradation: 2, 2
- Caprolactam degradation: 2, 3
- Retinol metabolism: 2, 3
- Geraniol degradation: 2, 2
- Aminobenzoate degradation: 1, 2
- Insect hormone biosynthesis: 1, 1
- Novobiocin biosynthesis: 1, 2
- Tetracycline biosynthesis: 1, 1
- Aflatoxin biosynthesis: 1, 1
- Phosphonate and phosphinate metabolism: 1, 1
- Linoleic acid metabolism: 1, 1
- Zeatin biosynthesis: 1, 1
- Carotenoid biosynthesis: 1, 1
- Butirosin and neomycin biosynthesis: 1, 1
- Biosynthesis of ansamycins: 1, 1

Biomass reaction BIOMASS_REACTION: glycine + L-tyrosine zwitterion + L-aspartate(1-) + L-lysinium(1+) + L-threonine zwitterion + L-isoleucine zwitterion + L-leucine zwitterion + L-valine zwitterion + L-argininium(1+) + L-asparagine zwitterion + glutamate(1-) + L-glutamine zwitterion + L-proline + L-histidine zwitterion + L-alanine zwitterion + L-serine + L-cysteine zwitterion + L-methionine zwitterion + L-phenylalanine + L-tryptophan zwitterion + AMP + GMP(3-) + CMP + UMP(2-) + dAMP + dGMP(2-) + dCMP(2-) + dTMP + glycogen + ATP => ADP + phosphate + biomass